One subsystem of EMBL GEMs Bacillus niacini NBRC 15566, a genome-scale metabolic model of Bacillus niacini NBRC 15566: 10 reactions and 7 genes.
The model file names no subsystems; reactions are grouped by the subsystem or pathway that their identifiers have in BiGG, VMH, KEGG or MetaCyc, so a group may be only a fragment of its pathway.

1. Allantoinase, EC 3.5.2.5
   Allantoin + H2O → Allantoate + H+  (cytosol)
   Genes: WP_052106259.1

2. Carbamate kinase, EC 2.7.2.2
   ATP + CO2 + Ammonium ⇌ ADP + Carbamoyl phosphate + 2 H+  (cytosol)
   Genes: WP_063253269.1

3. Nitrous oxide reductase (nadh), EC 1.7.99.6
   H+ + Nitrous oxide + NADH → H2O + NAD+ + Nitrogen  (cytosol)
   Genes: WP_063251192.1

4. Nitrogenase
   16 ATP + 16 H2O + 4 Ferredoxin (reduced form 4:2) + Nitrogen → 16 ADP + 6 H+ + H2 + 2 Ammonium + 16 Phosphate + 4 Ferredoxin (oxidized form 4:2)  (cytosol)

5. Nitric oxide dioxygenase, EC 1.14.12.17
   NADH + 2 Nitric oxide + 2 O2 → H+ + NAD+ + 2 Nitrate  (cytosol)
   Genes: WP_063253725.1

6. Nitric oxide dioxygenase, EC 1.14.12.17
   NADPH + 2 Nitric oxide + 2 O2 → H+ + NADP+ + 2 Nitrate  (cytosol)
   Genes: WP_063253725.1

7. Nitric Oxide reductase (cytochrome b) periplasmic
   Menaquinol 8 [cytosol] + 2 Nitric oxide [periplasm] → Menaquinone 8 [cytosol] + H2O [periplasm] + Nitrous oxide [periplasm]
   Genes: WP_063251180.1

8. Nitrite Reductase (Menaquinole-8, periplasm)
   3 Menaquinol 8 [cytosol] + 2 H+ [periplasm] + Nitrite [periplasm] → 3 Menaquinone 8 [cytosol] + 2 H2O [periplasm] + Ammonium [periplasm]
   Genes: WP_063252154.1 and WP_063252155.1

9. Nitrite reductase (cytochrome) periplasmic
   8 H+ + Nitrite + 6 Periplasmic cytochromes c type - reduced → 2 H2O + Ammonium + 6 Periplasmic cytochromes c type oxidized  (periplasm)
   Genes: WP_063252155.1

10. Ureidoglycolate hydrolase, EC 3.5.3.19
   2 H+ + H2O + (-)-Ureidoglycolate → CO2 + Glyoxylate + 2 Ammonium  (cytosol)

Subsystem: Nitrogen metabolism